One subsystem of 1229621.4 (emmamglass/ProbioticsAndWomensHealth), a genome-scale metabolic model of Anaerostipes rhamnosivorans: 13 reactions and 19 genes.
The model file names no subsystems; reactions are grouped by the subsystem or pathway that their identifiers have in BiGG, VMH, KEGG or MetaCyc, so a group may be only a fragment of its pathway.
The model names genes by KEGG entries, such as lys:LBYS11_17505. These are probably homologs, not this organism's own genes.

1. N-Succinyl-LL-2,6-diaminoheptanedioate amidohydrolase, EC 3.5.1.18
   N-Succinyl-L-2,6-diaminopimelate + H2O ⇌ Succinate + LL-2,6-Diaminopimelate  (cytosol)
   Genes: lys:LBYS11_17505 or lacy:A4V08_35160

2. Ll-Dap Aminotransferase, EC 2.6.1.83
   2-Oxoglutarate + LL-2,6-Diaminopimelate → tetrahydrodipicolinate + H2O + L-Glutamate + H+  (cytosol)
   Genes: arf:AR1Y2_2640

3. 2-Aminoadipic Aminotransferase, EC 2.6.1.39
   L-2-Aminoadipate + 2-Oxoglutarate ⇌ 2-Oxoadipate + L-Glutamate  (cytosol)
   Genes: arf:AR1Y2_2226 or ctm:Cabther_A1999 or tsi:TSIB_0549 or scd:Spica_0930

4. Acetyl-L,L-diaminopimelate aminotransferase, EC 2.6.1.-
   N-acetyl-LL-2,6-diaminopimelate + 2-Oxoglutarate ⇌ L-2-Acetamido-6-oxopimelate + L-Glutamate  (cytosol)
   Genes: stea:C0679_14595

5. N-Succinyl-L-2,6-Diaminoheptanedioate:2-Oxoglutarate Amino-Transferase, EC 2.6.1.17
   2-Oxoglutarate + N-Succinyl-L-2,6-diaminopimelate ⇌ N-Succinyl-L-2-amino-6-oxopimelate + L-Glutamate  (cytosol)
   Genes: arf:AR1Y2_2085

6. Succinyl-Coa:2,3,4,5-Tetrahydropyridine-2,6-Dicarboxylate N-Succinyltransferase, EC 2.3.1.117
   H2O + Succinyl-CoA + tetrahydrodipicolinate ⇌ N-Succinyl-L-2-amino-6-oxopimelate + CoA  (cytosol)

7. (S)-2,3,4,5-tetrahydropyridine-2,6-dicarboxylate:NAD(P)+ oxidoreductase, EC 1.3.1.26
   NAD + tetrahydrodipicolinate ⇌ Dihydrodipicolinate + NADH + H+  (cytosol)
   Genes: arf:AR1Y2_2733

8. (S)-2,3,4,5-tetrahydropyridine-2,6-dicarboxylate:NAD(P)+ oxidoreductase, EC 1.3.1.26
   NADP + tetrahydrodipicolinate ⇌ NADPH + H+ + Dihydrodipicolinate  (cytosol)
   Genes: arf:AR1Y2_2733

9. DAPE, EC 5.1.1.7
   LL-2,6-Diaminopimelate ⇌ meso-2,6-Diaminopimelate  (cytosol)
   Genes: arf:AR1Y2_1379

10. DAP-decarboxylase, EC 4.1.1.20
   meso-2,6-Diaminopimelate + H+ → L-Lysine + CO2  (cytosol)
   Genes: arf:AR1Y2_0490 or caer:CSV91_01285

11. Udp-N-Acetylmuramoyl-L-Alanyl-D-Glutamate:(L)-Meso-2,6-Diaminoheptanedioate Gamma-Ligase (Adp-Forming), EC 6.3.2.13
   UDP-N-acetylmuramoyl-L-alanyl-D-glutamate + ATP + meso-2,6-Diaminopimelate → UDP-N-acetylmuramoyl-L-alanyl-D-gamma-glutamyl-meso-2-6-diaminopimelate + ADP + Phosphate + H+  (cytosol)
   Genes: arf:AR1Y2_1380

12. UDP-N-acetylmuramoyl-L-alanyl-D-glutamyl-meso-2,6-diaminopimeloyl-D-alanyl-D-alanine synthetase, EC 6.3.2.10, 6.3.2.15
   Ala-Ala + UDP-N-acetylmuramoyl-L-alanyl-D-gamma-glutamyl-meso-2-6-diaminopimelate + ATP ⇌ UDP-N-acetylmuramoyl-L-alanyl-D-glutamyl-6-carboxy-L-lysyl-D-alanyl- D-alanine + ADP + Phosphate + H+  (cytosol)
   Genes: halk:CUU95_12670 or arf:AR1Y2_2930 or slac:SKTS_14590 or hmo:HM1_1592

13. meso-2,6-diaminoheptanedioate:NADP+ oxidoreductase (deaminating), EC 1.4.1.16
   H2O + NADP + meso-2,6-Diaminopimelate ⇌ L-2-Amino-6-oxopimelate + NADPH + NH3 + H+  (cytosol)
   Genes: arf:AR1Y2_0013

Genes: lys:LBYS11_17505, lacy:A4V08_35160, arf:AR1Y2_2640, arf:AR1Y2_2226, ctm:Cabther_A1999, tsi:TSIB_0549, scd:Spica_0930, stea:C0679_14595, halk:CUU95_12670, arf:AR1Y2_2930, slac:SKTS_14590, hmo:HM1_1592, arf:AR1Y2_0490, caer:CSV91_01285, arf:AR1Y2_1380, arf:AR1Y2_1379, arf:AR1Y2_2733, arf:AR1Y2_2085, arf:AR1Y2_0013

Subsystem: Lysine biosynthesis